Translation factors in Caldicellulosiruptor saccharolyticus DSM 8903

Genome GCF_000016545.1 (Clostridia); 10 of 21 orthologous groups present.

- TufA, Translation elongation factor EF-Tu, a GTPase (COG0050): CSAC_RS04860 (WP_011916518.1, 400 aa)
- Pth, Peptidyl-tRNA hydrolase (COG0193; EC 3.1.1.29): CSAC_RS06075 (WP_011916744.1, 189 aa)
- PrfA, Protein chain release factor RF1 (COG0216): CSAC_RS07715 (WP_011917051.1, 355 aa)
- Efp, Translation elongation factor P (EF-P)/translation initiation factor 5A (eIF-5A) (COG0231): CSAC_RS06585 (WP_011916839.1, 185 aa)
- Tsf, Translation elongation factor EF-Ts (COG0264): CSAC_RS11930 (WP_011917862.1, 204 aa)
- InfC, Translation initiation factor IF-3 (COG0290): CSAC_RS08945 (WP_039766565.1, 166 aa)
- InfA, Translation initiation factor IF-1 (COG0361): CSAC_RS11460 (WP_011917768.1, 72 aa)
- FusA, Translation elongation factor EF-G, a GTPase (COG0480): CSAC_RS04855 (WP_011916517.1, 691 aa), CSAC_RS12005 (WP_011917877.1, 694 aa)
- InfB, Translation initiation factor IF-2, a GTPase (COG0532): CSAC_RS10450 (WP_011917590.1, 858 aa)
- PrfB, Protein chain release factor PrfB (COG1186): CSAC_RS06710 (WP_148203729.1, 372 aa)
Not found in this genome: SUI1 (COG0023), SUI2 (COG1093), GCD2 (COG1184), eRF1 (COG1503), GCD7 (COG1601), TIF6 (COG1976), EFB1 (COG2092), SelB (COG3276), PrfC (COG4108), TEF1 (COG5256), GCD11 (COG5257)
